Peptidoglycan recycling in Pedobacter frigidisoli

Class: Cell wall biogenesis. Proteins placed by automatic annotation (unreviewed entries).

Member: anhydro-N-acetylmuramic acid kinase (EC 2.7.1.170). Genes: anmK (EZ449_05110, A0A4R0P6V7)
  1,6-anhydro-N-acetyl-beta-muramate + ATP + H2O = N-acetyl-D-muramate 6-phosphate + ADP + H(+) [RHEA:24952]
